Organism: Prunus persica
Source: PlantRegMap
Method: promoter scan with the factor's binding motif, no further support

Genes with the motif in their promoter (357):
Prupe.1G000800, Prupe.1G012200, Prupe.1G021000, Prupe.1G025000, Prupe.1G026100, Prupe.1G028800, Prupe.1G033200, Prupe.1G037700, Prupe.1G047100, Prupe.1G051200, Prupe.1G053400, Prupe.1G053800, Prupe.1G062100, Prupe.1G072600, Prupe.1G076700, Prupe.1G080900, Prupe.1G083000, Prupe.1G087800, Prupe.1G090200, Prupe.1G095600, Prupe.1G095900, Prupe.1G108300, Prupe.1G114300, Prupe.1G144400, Prupe.1G152800,
Prupe.1G155100, Prupe.1G161400, Prupe.1G162200, Prupe.1G176100, Prupe.1G191500, Prupe.1G210400, Prupe.1G218900, Prupe.1G227900, Prupe.1G234000, Prupe.1G234200, Prupe.1G248400, Prupe.1G248500, Prupe.1G251400, Prupe.1G257900, Prupe.1G272400, Prupe.1G282600, Prupe.1G283300, Prupe.1G288100, Prupe.1G297900, Prupe.1G301400, Prupe.1G304300, Prupe.1G324200, Prupe.1G326300, Prupe.1G326400, Prupe.1G331600,
Prupe.1G332600, Prupe.1G334500, Prupe.1G334700, Prupe.1G341500, Prupe.1G345500, Prupe.1G346200, Prupe.1G354200, Prupe.1G362700, Prupe.1G368000, Prupe.1G368500, Prupe.1G379000, Prupe.1G381400, Prupe.1G393400, Prupe.1G398600, Prupe.1G399700, Prupe.1G429500, Prupe.1G437700, Prupe.1G444100, Prupe.1G460000, Prupe.1G474700, Prupe.1G487200, Prupe.1G501300, Prupe.1G507100, Prupe.1G513200, Prupe.1G522100,
Prupe.1G574200, Prupe.1G576600, Prupe.1G576700, Prupe.1G577700, Prupe.1G577800, Prupe.1G586200, Prupe.2G003400, Prupe.2G005200, Prupe.2G006000, Prupe.2G006800, Prupe.2G008800, Prupe.2G017500, Prupe.2G018500, Prupe.2G019100, Prupe.2G020400, Prupe.2G020800, Prupe.2G020900, Prupe.2G021300, Prupe.2G021500, Prupe.2G040100, Prupe.2G049300, Prupe.2G069200, Prupe.2G071200, Prupe.2G085300, Prupe.2G099400,
Prupe.2G119700, Prupe.2G124800, Prupe.2G137700, Prupe.2G139000, Prupe.2G145200, Prupe.2G152400, Prupe.2G157900, Prupe.2G185300, Prupe.2G188300, Prupe.2G197900, Prupe.2G201200, Prupe.2G201300, Prupe.2G201600, Prupe.2G202000, Prupe.2G202700, Prupe.2G202900, Prupe.2G204900, Prupe.2G213600, Prupe.2G222800, Prupe.2G225000, Prupe.2G230700, Prupe.2G240000, Prupe.2G244200, Prupe.2G262200, Prupe.2G287600,
Prupe.2G287700, Prupe.2G288300, Prupe.2G291000, Prupe.2G292800, Prupe.2G298800, Prupe.2G299000, Prupe.2G301200, Prupe.2G301300, Prupe.2G301600, Prupe.3G005100, Prupe.3G016200, Prupe.3G025300, Prupe.3G027000, Prupe.3G028500, Prupe.3G028700, Prupe.3G055300, Prupe.3G062300, Prupe.3G063000, Prupe.3G069600, Prupe.3G070300, Prupe.3G075600, Prupe.3G077100, Prupe.3G077600, Prupe.3G078100, Prupe.3G104100,
Prupe.3G106600, Prupe.3G110100, Prupe.3G110300, Prupe.3G117000, Prupe.3G118700, Prupe.3G119300, Prupe.3G120500, Prupe.3G121100, Prupe.3G142100, Prupe.3G149600, Prupe.3G149700, Prupe.3G150600, Prupe.3G156300, Prupe.3G161100, Prupe.3G176400, Prupe.3G176900, Prupe.3G178300, Prupe.3G196400, Prupe.3G200600, Prupe.3G204200, Prupe.3G206900, Prupe.3G222100, Prupe.3G225500, Prupe.3G234300, Prupe.3G239100,
Prupe.3G249100, Prupe.3G249200, Prupe.3G271800, Prupe.3G274700, Prupe.3G280900, Prupe.3G299300, Prupe.3G302400, Prupe.3G302500, Prupe.4G010900, Prupe.4G036800, Prupe.4G045000, Prupe.4G072700, Prupe.4G075700, Prupe.4G080500, Prupe.4G080600, Prupe.4G099400, Prupe.4G100000, Prupe.4G108000, Prupe.4G108100, Prupe.4G138400, Prupe.4G147400, Prupe.4G155600, Prupe.4G160700, Prupe.4G174500, Prupe.4G190600,
Prupe.4G199200, Prupe.4G223200, Prupe.4G231700, Prupe.4G242200, Prupe.4G257700, Prupe.4G261500, Prupe.4G279100, Prupe.5G004400, Prupe.5G005400, Prupe.5G015500, Prupe.5G018700, Prupe.5G027000, Prupe.5G045700, Prupe.5G056400, Prupe.5G077400, Prupe.5G115300, Prupe.5G120000, Prupe.5G124500, Prupe.5G124600, Prupe.5G127200, Prupe.5G134500, Prupe.5G134900, Prupe.5G135300, Prupe.5G140500, Prupe.5G153900,
Prupe.5G166600, Prupe.5G167500, Prupe.5G169600, Prupe.5G172900, Prupe.5G200000, Prupe.5G202000, Prupe.5G245000, Prupe.6G035700, Prupe.6G045000, Prupe.6G051200, Prupe.6G051400, Prupe.6G065900, Prupe.6G066100, Prupe.6G066300, Prupe.6G067700, Prupe.6G073700, Prupe.6G079800, Prupe.6G081700, Prupe.6G094600, Prupe.6G096400, Prupe.6G103000, Prupe.6G116200, Prupe.6G131900, Prupe.6G134700, Prupe.6G135600,
Prupe.6G146900, Prupe.6G156300, Prupe.6G163600, Prupe.6G184200, Prupe.6G199900, Prupe.6G203200, Prupe.6G209000, Prupe.6G209900, Prupe.6G212500, Prupe.6G231800, Prupe.6G240000, Prupe.6G244200, Prupe.6G244700, Prupe.6G251300, Prupe.6G260500, Prupe.6G263200, Prupe.6G266800, Prupe.6G267200, Prupe.6G272000, Prupe.6G277500, Prupe.6G278900, Prupe.6G283700, Prupe.6G316900, Prupe.6G321700, Prupe.6G336000,
Prupe.6G338700, Prupe.6G341400, Prupe.6G360900, Prupe.7G005100, Prupe.7G012100, Prupe.7G026500, Prupe.7G034400, Prupe.7G047800, Prupe.7G064000, Prupe.7G079100, Prupe.7G100500, Prupe.7G115200, Prupe.7G117500, Prupe.7G123000, Prupe.7G123700, Prupe.7G130200, Prupe.7G157500, Prupe.7G158200, Prupe.7G172400, Prupe.7G177600, Prupe.7G200400, Prupe.7G200500, Prupe.7G200600, Prupe.7G200700, Prupe.7G202700,
Prupe.7G203500, Prupe.7G206900, Prupe.7G214300, Prupe.7G215200, Prupe.7G217500, Prupe.7G229000, Prupe.7G268400, Prupe.7G269300, Prupe.7G271400, Prupe.8G004200, Prupe.8G006400, Prupe.8G011800, Prupe.8G012800, Prupe.8G014900, Prupe.8G027500, Prupe.8G033500, Prupe.8G039000, Prupe.8G041400, Prupe.8G043800, Prupe.8G050800, Prupe.8G062200, Prupe.8G073400, Prupe.8G075000, Prupe.8G075700, Prupe.8G080600,
Prupe.8G086600, Prupe.8G091300, Prupe.8G092600, Prupe.8G109400, Prupe.8G111400, Prupe.8G111700, Prupe.8G118500, Prupe.8G121900, Prupe.8G122400, Prupe.8G125800, Prupe.8G131000, Prupe.8G141500, Prupe.8G141700, Prupe.8G163200, Prupe.8G166100, Prupe.8G179200, Prupe.8G188300, Prupe.8G188400, Prupe.8G205600, Prupe.8G212800, Prupe.8G214100, Prupe.8G243600, Prupe.8G247300, Prupe.8G247400, Prupe.8G253900,
Prupe.8G254700, Prupe.8G257200, Prupe.8G262900, Prupe.8G269400, Prupe.8G271100, Prupe.I002500, Prupe.I003000

Regulon: Prupe.2G292100 targets
